MapMan bin: Cell wall organisation > pectin > modification and degradation > polygalacturonase activities
Species: Physcomitrium patens
Database: MapMan bin assignment (MapMan store resource 542)
Identifier: 21.3.5.1
Parent bin: Cell wall organisation > pectin > modification and degradation
Child terms with annotated genes: Cell wall organisation > pectin > modification and degradation > polygalacturonase activities > polygalacturonase (QRT3) (2)

Cell wall organisation > pectin > modification and degradation > polygalacturonase activities > polygalacturonase (QRT3) (2):
- pp3c1_12100v3.1
- pp3c9_20390v3.1
